Organism: Phaseolus vulgaris. PlantSEED functional roles with their genes and reactions; genes were assigned by protein similarity to curated Arabidopsis enzymes.

Hexokinase (EC 2.7.1.1)
  genes: Phvul.002G034000.1, Phvul.011G023700.1, Phvul.010G144900.1, Phvul.004G175500.1, Phvul.002G308400.1
  ATP + beta-D-Glucose <=> ADP + H+ + beta-D-Glucose 6-phosphate
  ATP + MANNOSE <=> ADP + H+ + D-mannose-6-phosphate
  ATP + alpha-D-Galactose <=> ADP + H+ + D-Galactose 1-phosphate
  ATP + alpha-D-Glucose <=> ADP + H+ + alpha-D-Glucose 6-phosphate
  ATP + beta-D-Fructose <=> ADP + H+ + beta-D-Fructose 6-phosphate
Glucose-6-phosphate isomerase (EC 5.3.1.9)
  genes: Phvul.008G180200.1, Phvul.009G057500.1, Phvul.004G023500.1
  beta-D-Glucose 6-phosphate <=> D-fructose-6-phosphate
  alpha-D-Glucose 6-phosphate <=> beta-D-Fructose 6-phosphate
L-fucose kinase (EC 2.7.1.52)
  genes: Phvul.006G115200.1
  ATP + L-Fucose <=> ADP + H+ + L-Fucose 1-phosphate
Fucose-1-phosphate guanylyltransferase (EC 2.7.7.30)
  genes: Phvul.006G115200.1
  GTP + H+ + L-Fucose 1-phosphate <=> PPi + GUANOSINE_DIPHOSPHATE_FUCOSE
GDP-L-fucose synthetase (EC 1.1.1.271)
  genes: Phvul.008G090200.1
  NADP + GUANOSINE_DIPHOSPHATE_FUCOSE <=> NADPH + H+ + GDP-4-dehydro-D-rhamnose
Mannose-6-phosphate isomerase (EC 5.3.1.8)
  genes: Phvul.008G006200.1
  D-mannose-6-phosphate <=> beta-D-Fructose 6-phosphate
Phosphomannomutase (EC 5.4.2.8)
  genes: Phvul.008G068100.1
  D-mannose-6-phosphate <=> D-Mannose1-phosphate
Mannose-1-phosphate guanylyltransferase (EC 2.7.7.13 )
  genes: Phvul.008G230600.1
  GTP + H+ + D-Mannose1-phosphate <=> PPi + GDP-mannose
GDP-mannose 4,6-dehydratase (EC 4.2.1.47)
  genes: Phvul.002G110300.1
  GDP-mannose => H2O + GDP-4-dehydro-D-rhamnose
Phosphoglucomutase (EC 5.4.2.2)
  genes: Phvul.002G318400.1, Phvul.007G064900.1
  Glucose-1-phosphate <=> alpha-D-Glucose 6-phosphate
GDP-mannose 3,5-epimerase (EC 5.1.3.18)
  genes: Phvul.007G187300.1, Phvul.006G101600.1
  GDP-mannose <=> GDP-L-galactose
  GDP-mannose <=> GDP-L-gulose

PlantSEED subsystem: GDP-sugars biosynthesis and interconversions.
Class: Carbohydrates
MetaCyc pathways covered: GDP-L-galactose biosynthesis; GDP-mannose biosynthesis; GDP-glucose biosynthesis; GDP-L-fucose biosynthesis II (from L-fucose); GDP-L-fucose biosynthesis I (from GDP-D-mannose)